Protein biosynthesis > organelle machinery > mitochondrial ribosome
Tarenaya hassleriana, MapMan bin assignment (PLAZA 5.0)

Identifier: 17.7.1
Parent bin: Protein biosynthesis > organelle machinery
Child terms with annotated genes: Protein biosynthesis > organelle machinery > mitochondrial ribosome > large ribosomal subunit proteome (47); Protein biosynthesis > organelle machinery > mitochondrial ribosome > small ribosomal subunit proteome (20); Protein biosynthesis > organelle machinery > mitochondrial ribosome > mitochondrial ribosome-associated proteins (3)

Protein biosynthesis > organelle machinery > mitochondrial ribosome > large ribosomal subunit proteome (47):
THA.LOC104809576, THA.LOC104820196, THA.LOC109116503, THA.LOC104818462, THA.LOC109116243, THA.LOC104818439, THA.LOC104799480, THA.LOC104806036, THA.LOC104821028, THA.LOC104811627, THA.LOC104818726, THA.LOC104807473, THA.LOC104807420, THA.LOC104818227, THA.LOC104827124, THA.LOC104813431, THA.LOC104807633, THA.LOC104812342, THA.LOC104819903, THA.LOC104823041, THA.LOC104811737, THA.LOC104799448, THA.LOC104802756, THA.LOC104809478, THA.LOC104824989,
THA.LOC104823539, THA.LOC104799364, THA.LOC104815360, THA.LOC104803004, THA.LOC104799642, THA.LOC104807692, THA.LOC104806134, THA.LOC104822359, THA.LOC104827313, THA.LOC104823930, THA.LOC104802731, THA.LOC104821462, THA.LOC109116862, THA.LOC104811989, THA.LOC104817995, THA.LOC109116845, THA.LOC104822304, THA.LOC104811910, THA.LOC104803875, THA.LOC104821727, THA.LOC104813780, THA.LOC109117197

Protein biosynthesis > organelle machinery > mitochondrial ribosome > small ribosomal subunit proteome (20):
THA.LOC104800180, THA.LOC104821384, THA.LOC104823979, THA.LOC104825605, THA.LOC104798644, THA.LOC104798517, THA.LOC104815401, THA.LOC104820811, THA.LOC104800355, THA.LOC104813493, THA.LOC104826287, THA.LOC104804346, THA.LOC104800179, THA.LOC104825617, THA.LOC104812450, THA.LOC104823793, THA.LOC104813646, THA.LOC104798808, THA.LOC104811748, THA.LOC104826572

Protein biosynthesis > organelle machinery > mitochondrial ribosome > mitochondrial ribosome-associated proteins (3):
- THA.LOC104804852
- THA.LOC104809510
- THA.LOC104804616
